# Cysteine and methionine metabolism - Carnobacterium maltaromaticum
KEGG pathway cml00270
Organism: Carnobacterium maltaromaticum (Prokaryotes > Bacteria > Bacilli > Carnobacterium)
The steps and any description are KEGG's general ones. This genome's genes are matched to them by orthology.
Class: Metabolism > Amino acid metabolism

Cysteine and methionine are sulfur-containing amino acids. Cysteine is synthesized from serine through different pathways in different organism groups. In bacteria and plants, cysteine is converted from serine (via acetylserine) by transfer of hydrogen sulfide. In animals, methionine-derived homocysteine is used as sulfur source and its condensation product with serine (cystathionine) is converted to cysteine. Cysteine is metabolized to pyruvate in multiple routes. Methionine is an essential amino acid, which animals cannot synthesize. In bacteria and plants, methionine is synthesized from aspartate. S-Adenosylmethionine (SAM), synthesized from methionine and ATP, is a methyl group donor in many important transfer reactions including DNA methylation for regulation of gene expression. SAM may also be used to regenerate methionine in the methionine salvage pathway.

Cysteine biosynthesis, serine => cysteine (module M00021, complete in this genome)
1) L-Serine <=> O-Acetyl-L-serine. L-Serine + Acetyl-CoA <=> O-Acetyl-L-serine + CoA (R00586, EC 2.3.1.30). Catalysed by serine O-acetyltransferase: cysE (BN424_3485).
2) O-Acetyl-L-serine + Hydrogen sulfide => L-Cysteine. O-Acetyl-L-serine + Hydrogen sulfide <=> L-Cysteine + Acetate (R00897, EC 2.5.1.47). Catalysed by cysteine synthase: cysK (BN424_474), mccA (BN424_58).

Methionine biosynthesis, aspartate => homoserine => methionine (module M00017, partly present)
1) L-Aspartate => 4-Phospho-L-aspartate. ATP + L-Aspartate <=> ADP + 4-Phospho-L-aspartate (R00480, EC 2.7.2.4). Catalysed by aspartate kinase: lysC (BN424_2403), yclM (BN424_680).
2) 4-Phospho-L-aspartate => L-Aspartate 4-semialdehyde. L-Aspartate 4-semialdehyde + Orthophosphate + NADP+ <=> 4-Phospho-L-aspartate + NADPH + H+ (R02291, EC 1.2.1.11). Catalysed by aspartate-semialdehyde dehydrogenase: asd (BN424_1414).
3) L-Aspartate 4-semialdehyde <=> L-Homoserine. L-Homoserine + NAD+ <=> L-Aspartate 4-semialdehyde + NADH + H+ (R01773, EC 1.1.1.3). Catalysed by homoserine dehydrogenase: hdhCP (BN424_2413). Alternatively: L-Homoserine + NADP+ <=> L-Aspartate 4-semialdehyde + NADPH + H+ (R01775, EC 1.1.1.3). Catalysed by homoserine dehydrogenase: hdhCP.
4) L-Homoserine <=> O-Succinyl-L-homoserine. Succinyl-CoA + L-Homoserine <=> CoA + O-Succinyl-L-homoserine (R01777, EC 2.3.1.46). Catalysed by homoserine O-succinyltransferase/O-acetyltransferase: metA (BN424_505).
5) O-Succinyl-L-homoserine => L-Cystathionine. Reaction R03260. No gene is listed for this step.
6) From the product of step 3: L-Homoserine => O-Phospho-L-homoserine. ATP + L-Homoserine <=> ADP + O-Phospho-L-homoserine (R01771, EC 2.7.1.39). Catalysed by homoserine kinase: thrB (BN424_2412).
7) O-Phospho-L-homoserine => L-Cystathionine. Reaction R13363. No gene is listed for this step.
8) L-Cystathionine => L-Homocysteine. L-Cystathionine + H2O <=> L-Homocysteine + Ammonia + Pyruvate (R01286, EC 4.4.1.13). Catalysed by cysteine-S-conjugate beta-lyase: metC (BN424_1086), metC (BN424_57); cysteine-S-conjugate beta-lyase: patB (BN424_1025), malY (BN424_363).
9) L-Homocysteine => L-Methionine. 5-Methyltetrahydrofolate + L-Homocysteine <=> Tetrahydrofolate + L-Methionine (R00946, EC 2.1.1.13). Catalysed by methionine synthase / methylenetetrahydrofolate reductase (NADH): yitJ (BN424_1092). Alternatively: 5-Methyltetrahydropteroyltri-L-glutamate + L-Homocysteine <=> Tetrahydropteroyltri-L-glutamate + L-Methionine (R04405, EC 2.1.1.14). Catalysed by 5-methyltetrahydropteroyltriglutamate--homocysteine methyltransferase: metE (BN424_1091).

Cysteine biosynthesis, methionine => cysteine (module M00609, partly present)
1) L-Methionine => S-Adenosyl-L-methionine. Orthophosphate + Diphosphate + S-Adenosyl-L-methionine <=> ATP + L-Methionine + H2O (R00177, EC 2.5.1.6). Catalysed by S-adenosylmethionine synthetase: metK (BN424_1057).
2) S-Adenosyl-L-methionine => S-Adenosyl-L-homocysteine. Reaction R10404. No gene is listed for this step.
3) S-Adenosyl-L-homocysteine => S-Ribosyl-L-homocysteine. S-Adenosyl-L-homocysteine + H2O <=> S-Ribosyl-L-homocysteine + Adenine (R00194, EC 3.2.2.9). Catalysed by adenosylhomocysteine nucleosidase: mtnN (BN424_1220).
4) S-Ribosyl-L-homocysteine => L-Homocysteine. S-Ribosyl-L-homocysteine <=> (S)-4,5-Dihydroxypentane-2,3-dione + L-Homocysteine (R01291, EC 4.4.1.21). Catalysed by S-ribosylhomocysteine lyase: luxS (BN424_55).
5) L-Homocysteine => L-Cystathionine. Reaction R10305. No gene is listed for this step.
6) L-Cystathionine <=> L-Cysteine. Reaction R01001. No gene is listed for this step.

Further reactions
- 5'-Methylthioadenosine => 5-Methylthio-D-ribose. 5'-Methylthioadenosine + H2O <=> Adenine + 5-Methylthio-D-ribose (R01401, EC 3.2.2.9). Catalysed by adenosylhomocysteine nucleosidase: mtnN.
- Methanethiol => L-Methionine. O-Acetyl-L-homoserine + Methanethiol <=> L-Methionine + Acetate (R00651, EC 2.5.1.49). Catalysed by O-acetylhomoserine (thiol)-lyase: cysD (BN424_506).
- 5'-Methylthioadenosine => 5'-S-Methyl-5'-thioinosine. 5'-Methylthioadenosine + H2O <=> 5'-S-Methyl-5'-thioinosine + Ammonia (R09660, EC 3.5.4.31). Catalysed by 5-methylthioadenosine/S-adenosylhomocysteine deaminase: mtaD1 (BN424_3496).
- S-Inosyl-L-homocysteine => S-Adenosyl-L-homocysteine. S-Adenosyl-L-homocysteine + H2O <=> S-Inosyl-L-homocysteine + Ammonia (R00193, EC 3.5.4.28). Catalysed by 5-methylthioadenosine/S-adenosylhomocysteine deaminase: mtaD1.
- L-Homoserine => O-Acetyl-L-homoserine. Acetyl-CoA + L-Homoserine <=> CoA + O-Acetyl-L-homoserine (R01776, EC 2.3.1.31). Catalysed by homoserine O-succinyltransferase/O-acetyltransferase: metA.
- O-Acetyl-L-homoserine => L-Homocysteine. O-Acetyl-L-homoserine + Hydrogen sulfide <=> L-Homocysteine + Acetate (R01287, EC 2.5.1.49). Catalysed by O-acetylhomoserine (thiol)-lyase: cysD.
- O-Acetyl-L-homoserine => L-Homocysteine. O-Acetyl-L-homoserine + Thiosulfate + Thioredoxin + H+ <=> L-Homocysteine + Sulfite + Thioredoxin disulfide + Acetate (R02026). Catalysed by O-acetylhomoserine (thiol)-lyase: cysD.
- 2-Oxobutanoate <=> (S)-2-Aminobutanoate. (S)-2-Aminobutanoate + 2-Oxoglutarate <=> 2-Oxobutanoate + L-Glutamate (R10991, EC 2.6.1.42). Catalysed by branched-chain amino acid aminotransferase: ilvE (BN424_3440).
- (S)-2-Aminobutanoate => gamma-L-Glutamyl-L-2-aminobutyrate. ATP + L-Glutamate + (S)-2-Aminobutanoate <=> ADP + Orthophosphate + gamma-L-Glutamyl-L-2-aminobutyrate (R10993, EC 6.3.2.2). Catalysed by glutamate---cysteine ligase: gshAB (BN424_2325).
- L-Cysteine <=> Pyruvate. L-Cysteine + H2O <=> Hydrogen sulfide + Pyruvate + Ammonia (R00782, EC 4.4.1.13). Catalysed by cysteine-S-conjugate beta-lyase: metC; cysteine-S-conjugate beta-lyase: patB, malY.
- Mercaptopyruvate => 3-Mercaptolactate. 3-Mercaptolactate + NAD+ <=> Mercaptopyruvate + NADH + H+ (R03104, EC 1.1.1.27). Catalysed by L-lactate dehydrogenase: BN424_1371, ldh (BN424_462), ldh (BN424_615), ldh (BN424_772).
- L-Cystine => Thiocysteine. L-Cystine + H2O <=> Pyruvate + Ammonia + Thiocysteine (R02408, EC 4.4.1.13). Catalysed by cysteine-S-conjugate beta-lyase: metC; cysteine-S-conjugate beta-lyase: patB, malY.
- L-Serine => Dehydroalanine. L-Serine <=> Dehydroalanine + H2O (R00590, EC 4.3.1.17). Catalysed by L-serine dehydratase: sdaAB (BN424_1468), sdaAA (BN424_1469).
- O-Phospho-L-serine <=> 3-Phosphonooxypyruvate. O-Phospho-L-serine + 2-Oxoglutarate <=> 3-Phosphonooxypyruvate + L-Glutamate (R04173, EC 2.6.1.52). Catalysed by phosphoserine aminotransferase: serC (BN424_869).
- 3-Phosphonooxypyruvate <=> 3-Phospho-D-glycerate. 3-Phospho-D-glycerate + NAD+ <=> 3-Phosphonooxypyruvate + NADH + H+ (R01513, EC 1.1.1.95). Catalysed by D-3-phosphoglycerate dehydrogenase / 2-oxoglutarate reductase: pdxB (BN424_870).
- O-Phospho-L-serine => L-Cysteine. O-Phospho-L-serine + Hydrogen sulfide <=> L-Cysteine + Orthophosphate (R07274, EC 2.5.1.47). Catalysed by cysteine synthase: cysK, mccA.
- L-Methionine S-oxide => L-Methionine. L-Methionine + Thioredoxin disulfide + H2O <=> L-Methionine S-oxide + Thioredoxin (R02025, EC 1.8.4.14). Catalysed by L-methionine (R)-S-oxide reductase: BN424_1277.

Modules complete in this genome
- Cysteine biosynthesis, serine => cysteine (M00021)
